L-arginine biosynthesis in Mixta gaviniae

Class: Amino-acid biosynthesis. Proteins placed by automatic annotation (unreviewed entries).

Sub-pathway: L-ornithine from N(2)-acetyl-L-ornithine (linear)
Step 1 of 1: acetylornithine deacetylase (EC 3.5.1.16). Genes: argE (C2E15_20565, A0A2L0IKV8)
  N(2)-acetyl-L-ornithine + H2O = L-ornithine + acetate [RHEA:15941]

Sub-pathway: N(2)-acetyl-L-ornithine from L-glutamate
Step 1 of 4: amino-acid N-acetyltransferase (EC 2.3.1.1). Genes: argA (C2E15_16985, A0A2L0IJB0)
  L-glutamate + acetyl-CoA = N-acetyl-L-glutamate + CoA + H(+) [RHEA:24292]
Step 2 of 4: acetylglutamate kinase (EC 2.7.2.8). Genes: argB (C2E15_20555, A0A1X1DXL0)
  N-acetyl-L-glutamate + ATP = N-acetyl-L-glutamyl 5-phosphate + ADP [RHEA:14629]
Step 3 of 4: N-acetyl-gamma-glutamyl-phosphate reductase (EC 1.2.1.38). Genes: argC (C2E15_20560, A0A1X1DX22)
  N-acetyl-L-glutamate 5-semialdehyde + phosphate + NADP(+) = N-acetyl-L-glutamyl 5-phosphate + NADPH + H(+) [RHEA:21588]
Step 4 of 4: acetylornithine transaminase (EC 2.6.1.11); succinyldiaminopimelate transaminase (EC 2.6.1.17). Genes: argD (C2E15_01910, A0A2L0IBW4), argD (C2E15_09515, A0A2L0IFX0)
  N(2)-acetyl-L-ornithine + 2-oxoglutarate = N-acetyl-L-glutamate 5-semialdehyde + L-glutamate [RHEA:18049]
  N-succinyl-(2S,6S)-2,6-diaminopimelate + 2-oxoglutarate = (S)-2-succinylamino-6-oxoheptanedioate + L-glutamate [RHEA:11960]

Sub-pathway: carbamoyl phosphate from bicarbonate
Step 1 of 1: carbamoyl-phosphate synthase (glutamine-hydrolyzing) (EC 6.3.5.5). Genes: carA (C2E15_04115, A0A2L0ICS4)
  hydrogencarbonate + L-glutamine + 2 ATP + H2O = carbamoyl phosphate + L-glutamate + 2 ADP + phosphate + 2 H(+) [RHEA:18633]
  L-glutamine + H2O = L-glutamate + NH4(+) [RHEA:15889]
Step 1 of 1: carbamoyl-phosphate synthase (glutamine-hydrolyzing) (EC 6.3.5.5); carbamoyl-phosphate synthase (ammonia) (EC 6.3.4.16). Genes: carB (C2E15_04120, A0A2L0ICM1)
  hydrogencarbonate + L-glutamine + 2 ATP + H2O = carbamoyl phosphate + L-glutamate + 2 ADP + phosphate + 2 H(+) [RHEA:18633]
  hydrogencarbonate + NH4(+) + 2 ATP = carbamoyl phosphate + 2 ADP + phosphate + 2 H(+) [RHEA:18029]

Sub-pathway: L-arginine from L-ornithine and carbamoyl phosphate
Step 2 of 3: argininosuccinate synthase (EC 6.3.4.5). Genes: argG (C2E15_20550, A0A2L0IL36)
  L-citrulline + L-aspartate + ATP = 2-(N(omega)-L-arginino)succinate + AMP + diphosphate + H(+) [RHEA:10932]
Step 3 of 3: argininosuccinate lyase (EC 4.3.2.1). Genes: argH (C2E15_20545, A0A1X1DWZ2)
  2-(N(omega)-L-arginino)succinate = fumarate + L-arginine [RHEA:24020]

Not placed at a step:
Other members. Genes: argR (C2E15_02485, A0A2L0IBU7)
